Bacterial secretion system - Qipengyuania flava
KEGG pathway efv03070
Organism: Qipengyuania flava (Prokaryotes > Bacteria > Alphaproteobacteria > Qipengyuania)
The steps and any description are KEGG's general ones. This genome's genes are matched to them by orthology.
Class: Environmental Information Processing > Membrane transport

Genes
- CHH26_00990: hypothetical protein [K12340]
- secD (CHH26_10840): protein translocase subunit SecD [K03072]
- secF (CHH26_10835): protein translocase subunit SecF [K03074]
- secE (CHH26_13485): preprotein translocase subunit SecE [K03073]
- secG (CHH26_07975): preprotein translocase subunit SecG [K03075]
- CHH26_06375: preprotein translocase subunit SecY [K03076]
- yajC (CHH26_10845): preprotein translocase subunit YajC [K03210]
- CHH26_03395: membrane protein insertase YidC [K03217]
- CHH26_09540: preprotein translocase subunit SecA [K03070; EC 7.4.2.8]
- CHH26_10560: signal recognition particle-docking protein FtsY [K03110]
- CHH26_15040: protein-export chaperone SecB [K03071]
- CHH26_07060: signal recognition particle protein [K03106; EC 3.6.5.4]
- CHH26_12420: twin-arginine translocase TatA/TatE family subunit [K03116]
- tatB (CHH26_12415): twin-arginine translocase subunit TatB [K03117]
- tatC (CHH26_12410): twin-arginine translocase subunit TatC [K03118]
- CHH26_04600: type VI secretion protein [K03197]
- CHH26_04605: type VI secretion protein [K03198]
- CHH26_04620: type VI secretion protein [K03204]
- CHH26_04615: type VI secretion protein [K03201]
- CHH26_04625: type VI secretion protein [K03195]
- CHH26_04610: type VI secretion protein [K03199; EC 7.4.2.8]
- virB11 (CHH26_04630): P-type DNA transfer ATPase VirB11 [K03196; EC 7.4.2.8]
